TCA cycle in Geotalea uraniireducens Rf4

Genome GCF_000016745.1 (Thermodesulfobacteriota); 13 of 16 orthologous groups present.

- GltA, Citrate synthase (COG0372; EC 2.3.3.16): GURA_RS00360 (WP_011937017.1, 372 aa), GURA_RS08025 (WP_011938483.1, 441 aa)
- AcnA, Aconitase A (COG1048; EC 4.2.1.3): GURA_RS06455 (WP_011938187.1, 644 aa)
- AcnB, Aconitase B (COG1049; EC 4.2.1.3): GURA_RS09830 (WP_011938832.1, 843 aa)
- IcdM, Isocitrate dehydrogenase (COG2838; EC 1.1.1.42): GURA_RS11130 (WP_011939080.1, 743 aa)
- LeuB, Isocitrate dehydrogenase (COG0473; EC 1.1.1.42): GURA_RS05290 (WP_011937975.1, 362 aa)
- SucA, 2-oxoglutarate dehydrogenase complex, dehydrogenase (E1) component (COG0567; EC 1.2.4.2): GURA_RS06430 (WP_011938182.1, 898 aa)
- SucD, Succinyl-CoA synthetase, alpha subunit (COG0074; EC 6.2.1.5): GURA_RS00785 (WP_011937101.1, 290 aa), GURA_RS20340 (WP_011940780.1, 297 aa), GURA_RS22115 (WP_011941119.1, 291 aa)
- SucC, Succinyl-CoA synthetase, beta subunit (COG0045; EC 6.2.1.5): GURA_RS00780 (WP_011937100.1, 388 aa), GURA_RS20335 (WP_011940779.1, 387 aa), GURA_RS22120 (WP_011941120.1, 387 aa)
- SdhA, Succinate dehydrogenase, flavoprotein subunit (COG1053; EC 1.3.5.1): GURA_RS04080 (WP_011937733.1, 598 aa), GURA_RS16580 (WP_011940080.1, 638 aa)
- SdhB/FrdB, Succinate dehydrogenase, Fe-S protein subunit (COG0479; EC 1.3.5.1): GURA_RS16575 (WP_011940079.1, 251 aa)
- TtdA, Fumarate hydratase class I, N-terminal domain (COG1951; EC 4.2.1.2): GURA_RS08400 (WP_011938553.1, 541 aa)
- FumA, Fumarate hydratase class I, C-terminal domain (COG1838; EC 4.2.1.2): GURA_RS08400 (WP_011938553.1, 541 aa)
- Mdh, Malate dehydrogenase (COG0039; EC 1.1.1.37): GURA_RS11125 (WP_011939079.1, 318 aa)
Not found in this genome: Icd (COG0538), FumC (COG0114), AllD (COG2055)
